# Cytoskeleton organisation > microtubular network > Kinesin microtubule-based motor protein activities > motor protein (Kinesin-1)

Organism: Carica papaya
Source: MapMan bin assignment (PLAZA 5.0)

Genes assigned to this bin (1):
- Cpa.g.sc48.12

Identifier: 20.1.3.1
Parent bin: Cytoskeleton organisation > microtubular network > Kinesin microtubule-based motor protein activities
